A KEGG organism pathway
Organism: Brassica napus (rape) (Eukaryotes > Plants > Eudicots > Mustard family)
Genes are placed on KEGG's reference pathway by orthology. The organism may not use every step.

Reactions:
- Dopamine => 3,4-Dihydroxyphenylacetaldehyde. Dopamine + H2O + Oxygen <=> 3,4-Dihydroxyphenylacetaldehyde + Ammonia + Hydrogen peroxide (R04300, EC 1.4.3.21). Catalysed by primary-amine oxidase: 106355105, 106365391, 106370761, 106377306, 106388276, 106390213, 106391724, 106396627, 106396908, 106398096, 106402089, 106421435, 106428169, 106439680, 106447582.
- 3,4-Dihydroxy-L-phenylalanine => Dopamine. 3,4-Dihydroxy-L-phenylalanine <=> Dopamine + CO2 (R02080, EC 4.1.1.25, 4.1.1.28). Catalysed by tyrosine decarboxylase: 106401881, 111206442; aromatic-L-amino-acid/L-tryptophan decarboxylase: 106357568, 106357570, 106365219, 106365245, 106365308, 106387342, 106445398.
- L-Tyrosine => 3-(4-Hydroxyphenyl)pyruvate. L-Tyrosine + 2-Oxoglutarate <=> 3-(4-Hydroxyphenyl)pyruvate + L-Glutamate (R00734, EC 2.6.1.1, 2.6.1.5). Catalysed by aspartate aminotransferase, chloroplastic: 106371888, 106407350, 106423385, 106453582, 125609243; tyrosine aminotransferase: 106355922, 106363727, 106368591, 106373574, 106374529, 106380945, 106381241, 106381242, 106384874, 106388375, 106390270, 106390999, 106393013, 106399847, 106407706, 106407707, 106413506, 106415857, 106438199, 106438398, 106440999, 111197947, 125605521; aspartate aminotransferase, cytoplasmic: 106355381, 106364273, 106367866, 106368856, 106371800, 106380752, 106394680, 106399916, 106399919, 106425823, 106429959, 106430231, 106446623, 106448593, 125593388; aspartate aminotransferase, mitochondrial: 106348365, 106406282, 106451368; bifunctional aspartate aminotransferase and glutamate/aspartate-prephenate aminotransferase: 106368705, 106375928, 106411660, 106446400.
- L-Tyrosine => Tyramine. L-Tyrosine <=> Tyramine + CO2 (R00736, EC 4.1.1.25, 4.1.1.28). Catalysed by tyrosine decarboxylase: 106401881, 111206442; aromatic-L-amino-acid/L-tryptophan decarboxylase: 106357568, 106357570, 106365219, 106365245, 106365308, 106387342, 106445398.

This pathway is Isoquinoline alkaloid biosynthesis - Brassica napus (rape).
KEGG pathway bna00950
Class: Metabolism > Biosynthesis of other secondary metabolites

Isoquinoline alkaloids are tyrosine-derived plant alkaloids with an isoquinoline skeleton. Among them benzylisoquinoline alkaloids form an important group with potent pharmacological activity, including analgesic compounds of morphine and codeine, and anti-infective agents of berberine, palmatine, and magnoflorine. Biosynthesis of isoquinoline alkaloids proceeds via decarboxylation of tyrosine or DOPA to yield dopamine, which together with 4-hydroxyphenylacetaldehyde, an aldehyde derived from tyrosine, is converted to reticuline, an important precursor of various benzylisoquinoline alkaloids.
